Pantothenate and CoA biosynthesis - Agromyces mangrovi Wang et al. 2018
KEGG pathway amav00770
Organism: Agromyces mangrovi Wang et al. 2018 (Prokaryotes > Bacteria > Actinomycetota > Agromyces)
Projected from a reference pathway through KEGG orthologs, so not all of it need apply to this organism.
Class: Metabolism > Metabolism of cofactors and vitamins

Coenzyme A biosynthesis, pantothenate => CoA (module M00120, complete in this genome)
Step 1: Pantothenate => D-4'-Phosphopantothenate. ATP + Pantothenate <=> ADP + D-4'-Phosphopantothenate (R03018, EC 2.7.1.33). Catalysed by type I pantothenate kinase: coaA (GCM10025877_07840).
Step 2: D-4'-Phosphopantothenate => (R)-4'-Phosphopantothenoyl-L-cysteine. CTP + D-4'-Phosphopantothenate + L-Cysteine <=> CMP + Diphosphate + (R)-4'-Phosphopantothenoyl-L-cysteine (R04231, EC 6.3.2.5). Catalysed by phosphopantothenoylcysteine decarboxylase / phosphopantothenate---cysteine ligase: GCM10025877_00030, GCM10025877_34470.
Step 3: (R)-4'-Phosphopantothenoyl-L-cysteine => Pantetheine 4'-phosphate. (R)-4'-Phosphopantothenoyl-L-cysteine <=> Pantetheine 4'-phosphate + CO2 (R03269, EC 4.1.1.36). Catalysed by phosphopantothenoylcysteine decarboxylase / phosphopantothenate---cysteine ligase: GCM10025877_00030, GCM10025877_34470.
Step 4: Pantetheine 4'-phosphate <=> Dephospho-CoA. ATP + Pantetheine 4'-phosphate <=> Diphosphate + Dephospho-CoA (R03035, EC 2.7.7.3). Catalysed by pantetheine-phosphate adenylyltransferase: coaD (GCM10025877_01770).
Step 5: Dephospho-CoA => CoA. ATP + Dephospho-CoA <=> ADP + CoA (R00130, EC 2.7.1.24). Catalysed by dephospho-CoA kinase: coaE (GCM10025877_34190).

Pantothenate biosynthesis, valine/L-aspartate => pantothenate (module M00119, partly present)
Step 1: L-Valine <=> 3-Methyl-2-oxobutanoic acid. L-Valine + 2-Oxoglutarate <=> 3-Methyl-2-oxobutanoic acid + L-Glutamate (R01214, EC 2.6.1.42). Catalysed by branched-chain amino acid aminotransferase: ilvE (GCM10025877_02240).
Step 2: 3-Methyl-2-oxobutanoic acid => 2-Dehydropantoate. 5,10-Methylenetetrahydrofolate + 3-Methyl-2-oxobutanoic acid + H2O <=> Tetrahydrofolate + 2-Dehydropantoate (R01226, EC 2.1.2.11). Catalysed by 3-methyl-2-oxobutanoate hydroxymethyltransferase: panB (GCM10025877_32430).
Step 3: 2-Dehydropantoate <=> (R)-Pantoate. (R)-Pantoate + NADP+ <=> 2-Dehydropantoate + NADPH + H+ (R02472, EC 1.1.1.169). Catalysed by 2-dehydropantoate 2-reductase: GCM10025877_22410, GCM10025877_29240.
Step 4: New starting compound: L-Aspartate => beta-Alanine. Reaction R00489. No gene is listed for this step.
Step 5: (R)-Pantoate + beta-Alanine => Pantothenate. ATP + (R)-Pantoate + beta-Alanine <=> AMP + Diphosphate + Pantothenate (R02473, EC 6.3.2.1). Catalysed by pantoate--beta-alanine ligase: panC (GCM10025877_09030).

Further reactions
  3-Aminopropanal => beta-Alanine. 3-Aminopropanal + NAD+ + H2O <=> beta-Alanine + NADH + H+ (R00904, EC 1.2.1.3). Catalysed by aldehyde dehydrogenase (NAD+): GCM10025877_29320.
  CoA + Apo-[acyl-carrier protein] => Acyl-carrier protein + Adenosine 3',5'-bisphosphate. CoA + Apo-[acyl-carrier protein] <=> Adenosine 3',5'-bisphosphate + Acyl-carrier protein (R01625, EC 2.7.8.7, 2.7.8.-). Catalysed by holo-[acyl-carrier protein] synthase: acpS (GCM10025877_07820); 4'-phosphopantetheinyl transferase: GCM10025877_22440, GCM10025877_28670.
  Pyruvate => (S)-2-Acetolactate. (S)-2-Acetolactate + CO2 <=> 2 Pyruvate (R00226, EC 2.2.1.6). Catalysed by acetolactate synthase I/II/III large subunit: GCM10025877_02410; acetolactate synthase I/III small subunit: GCM10025877_02390.
  (S)-2-Acetolactate => (R)-2,3-Dihydroxy-3-methylbutanoate. (R)-2,3-Dihydroxy-3-methylbutanoate + NADP+ <=> (S)-2-Acetolactate + NADPH + H+ (R04439, EC 1.1.1.86). Catalysed by ketol-acid reductoisomerase: ilvC (GCM10025877_02380).
  (R)-2,3-Dihydroxy-3-methylbutanoate => 3-Methyl-2-oxobutanoic acid. (R)-2,3-Dihydroxy-3-methylbutanoate <=> 3-Methyl-2-oxobutanoic acid + H2O (R04441, EC 4.2.1.9). Catalysed by dihydroxy-acid dehydratase: ilvD (GCM10025877_02430).
  5,6-Dihydrouracil => 3-Ureidopropionate. 5,6-Dihydrouracil + H2O <=> 3-Ureidopropionate (R02269, EC 3.5.2.2). Catalysed by dihydropyrimidinase: GCM10025877_13210.
  3-Ureidopropionate => beta-Alanine. 3-Ureidopropionate + H2O <=> beta-Alanine + CO2 + Ammonia (R00905, EC 3.5.1.6). Catalysed by beta-ureidopropionase: GCM10025877_13220.
  Pantetheine => Pantetheine 4'-phosphate. ATP + Pantetheine <=> ADP + Pantetheine 4'-phosphate (R02971, EC 2.7.1.33). Catalysed by type I pantothenate kinase: coaA.
  N-((R)-Pantothenoyl)-L-cysteine => (R)-4'-Phosphopantothenoyl-L-cysteine. ATP + N-((R)-Pantothenoyl)-L-cysteine <=> ADP + (R)-4'-Phosphopantothenoyl-L-cysteine (R04391, EC 2.7.1.33). Catalysed by type I pantothenate kinase: coaA.

Modules complete in this genome
  Valine/isoleucine biosynthesis, pyruvate => valine / 2-oxobutanoate => isoleucine (M00019)
  Coenzyme A biosynthesis, pantothenate => CoA (M00120)
